Pathway: Oxidative phosphorylation - Flammeovirga pectinis
KEGG pathway fll00190
Organism: Flammeovirga pectinis (Prokaryotes > Bacteria > Bacteroidota > Flammeovirga)
Projected from a reference pathway through KEGG orthologs, so not all of it need apply to this organism.
Only part of this genome's gene assignments is listed here.
Class: Metabolism > Energy metabolism

## Reactions
- Ubiquinone + NADH + H+ => Ubiquinol + NAD+. Ubiquinone + NADH + H+ + 4 H+ <=> Ubiquinol + NAD+ + 4 H+ (R11945, EC 7.1.1.2). Catalysed by NADH-quinone oxidoreductase subunit K: nuoK (EI427_08945); NADH-quinone oxidoreductase subunit N: EI427_08930.

## Other genes on the map
- EI427_01030: c-type cytochrome [K00406]
- cydB (EI427_23655): cytochrome bd ubiquinol oxidase subunit II [K00426; EC 7.1.1.7]
- ppk1 (EI427_03680): polyphosphate kinase [K00937; EC 2.7.4.1]
- atpB (EI427_00360): F-type H+-transporting ATPase subunit a [K02108]
- atpF (EI427_00370): F-type H+-transporting ATPase subunit b [K02109]
- atpE (EI427_00365): F-type H+-transporting ATPase subunit c [K02110]
- atpD (EI427_15405): F-type H+/Na+-transporting ATPase subunit beta [K02112; EC 7.1.2.2, 7.2.2.1]
- atpH (EI427_00375): F-type H+-transporting ATPase subunit delta [K02113]
- EI427_15410: F0F1 ATP synthase subunit epsilon [K02114]
- atpG (EI427_00385): F-type H+-transporting ATPase subunit gamma [K02115]
- cyoE (EI427_08065): heme o synthase [K02257; EC 2.5.1.141]
- EI427_10060: cytochrome c oxidase subunit I [K02274; EC 7.1.1.9]
- EI427_10065: cytochrome c oxidase subunit II [K02275; EC 7.1.1.9]
- ccoN (EI427_01015): cytochrome c oxidase cbb3-type subunit I/II [K15862; EC 7.1.1.9]
- ppk2 (EI427_13280): polyphosphate kinase [K22468; EC 2.7.4.34]

## Modules complete in this genome
- Cytochrome c oxidase, cbb3-type (M00156)
- Cytochrome c oxidase, prokaryotes (M00155)
- F-type ATPase, prokaryotes and chloroplasts (M00157)
